Organism: Corynebacterium canis. Proteins placed by automatic annotation (unreviewed entries).

Sub-pathway: ppGpp from GTP
Step 1 of 2: GTP diphosphokinase (EC 2.7.6.5). Genes: FRX94_07635 (A0A5C5UGG0)
  GTP + ATP = guanosine 3'-diphosphate 5'-triphosphate + AMP [RHEA:22088]

Pathway: ppGpp biosynthesis (purine metabolism) in Corynebacterium canis.
